Biotin biosynthesis in Aspergillus oryzae RIB40

Class: Cofactor biosynthesis. Proteins placed by automatic annotation (unreviewed entries).

Other members. Genes: AO090009000590 (Q2UTU4)
